# Protein modification > phosphorylation (part 1 of 2)

Organism: Lupinus albus
Source: MapMan bin assignment (PLAZA 5.0)

Protein modification > phosphorylation > TKL protein kinase superfamily (723):
Lalb_Chr00c36g0408881, Lalb_Chr00c36g0408901, Lalb_Chr00c44g0412611, Lalb_Chr01g0001651, Lalb_Chr01g0001891, Lalb_Chr01g0002311, Lalb_Chr01g0002581, Lalb_Chr01g0003411, Lalb_Chr01g0003671, Lalb_Chr01g0003901, Lalb_Chr01g0003971, Lalb_Chr01g0004441, Lalb_Chr01g0005371, Lalb_Chr01g0006441, Lalb_Chr01g0007291, Lalb_Chr01g0007981, Lalb_Chr01g0008331, Lalb_Chr01g0008461, Lalb_Chr01g0008901, Lalb_Chr01g0009931, Lalb_Chr01g0011101, Lalb_Chr01g0011611, Lalb_Chr01g0012341, Lalb_Chr01g0013171, Lalb_Chr01g0013361,
Lalb_Chr01g0013421, Lalb_Chr01g0013631, Lalb_Chr01g0015481, Lalb_Chr01g0016471, Lalb_Chr01g0017001, Lalb_Chr01g0018391, Lalb_Chr01g0019461, Lalb_Chr01g0020271, Lalb_Chr01g0022311, Lalb_Chr01g0022641, Lalb_Chr01g0022671, Lalb_Chr01g0022941, Lalb_Chr01g0023131, Lalb_Chr01g0023321, Lalb_Chr01g0023701, Lalb_Chr01g0023741, Lalb_Chr01g0023781, Lalb_Chr01g0023921, Lalb_Chr01g0024021, Lalb_Chr02g0140831, Lalb_Chr02g0140841, Lalb_Chr02g0140951, Lalb_Chr02g0141221, Lalb_Chr02g0141511, Lalb_Chr02g0141611,
Lalb_Chr02g0141701, Lalb_Chr02g0142961, Lalb_Chr02g0143561, Lalb_Chr02g0144291, Lalb_Chr02g0144761, Lalb_Chr02g0144771, Lalb_Chr02g0144801, Lalb_Chr02g0144811, Lalb_Chr02g0145751, Lalb_Chr02g0145781, Lalb_Chr02g0147051, Lalb_Chr02g0148331, Lalb_Chr02g0148451, Lalb_Chr02g0148581, Lalb_Chr02g0148901, Lalb_Chr02g0149001, Lalb_Chr02g0149301, Lalb_Chr02g0149341, Lalb_Chr02g0150951, Lalb_Chr02g0152271, Lalb_Chr02g0152821, Lalb_Chr02g0153561, Lalb_Chr02g0155131, Lalb_Chr02g0156051, Lalb_Chr02g0158531,
Lalb_Chr02g0158681, Lalb_Chr02g0159491, Lalb_Chr02g0159611, Lalb_Chr02g0159941, Lalb_Chr03g0025491, Lalb_Chr03g0025721, Lalb_Chr03g0026351, Lalb_Chr03g0026621, Lalb_Chr03g0027491, Lalb_Chr03g0029651, Lalb_Chr03g0029941, Lalb_Chr03g0030191, Lalb_Chr03g0030291, Lalb_Chr03g0030301, Lalb_Chr03g0031261, Lalb_Chr03g0031271, Lalb_Chr03g0031281, Lalb_Chr03g0031681, Lalb_Chr03g0031711, Lalb_Chr03g0032021, Lalb_Chr03g0032321, Lalb_Chr03g0032921, Lalb_Chr03g0032951, Lalb_Chr03g0032971, Lalb_Chr03g0033201,
Lalb_Chr03g0033661, Lalb_Chr03g0034791, Lalb_Chr03g0035901, Lalb_Chr03g0036741, Lalb_Chr03g0037921, Lalb_Chr03g0039001, Lalb_Chr03g0039581, Lalb_Chr03g0040591, Lalb_Chr03g0040681, Lalb_Chr03g0041831, Lalb_Chr03g0041951, Lalb_Chr03g0041971, Lalb_Chr03g0042281, Lalb_Chr03g0042521, Lalb_Chr03g0042531, Lalb_Chr03g0043471, Lalb_Chr03g0043481, Lalb_Chr03g0043721, Lalb_Chr03g0043761, Lalb_Chr03g0043801, Lalb_Chr04g0246931, Lalb_Chr04g0246981, Lalb_Chr04g0247741, Lalb_Chr04g0248561, Lalb_Chr04g0249091,
Lalb_Chr04g0249701, Lalb_Chr04g0249871, Lalb_Chr04g0249961, Lalb_Chr04g0250381, Lalb_Chr04g0250591, Lalb_Chr04g0251271, Lalb_Chr04g0251421, Lalb_Chr04g0251461, Lalb_Chr04g0252091, Lalb_Chr04g0252411, Lalb_Chr04g0252521, Lalb_Chr04g0253711, Lalb_Chr04g0253991, Lalb_Chr04g0254541, Lalb_Chr04g0255531, Lalb_Chr04g0256221, Lalb_Chr04g0256321, Lalb_Chr04g0257161, Lalb_Chr04g0257601, Lalb_Chr04g0258031, Lalb_Chr04g0258161, Lalb_Chr04g0258741, Lalb_Chr04g0259191, Lalb_Chr04g0259571, Lalb_Chr04g0260151,
Lalb_Chr04g0261041, Lalb_Chr04g0261281, Lalb_Chr04g0261831, Lalb_Chr04g0262221, Lalb_Chr04g0263521, Lalb_Chr04g0263561, Lalb_Chr04g0263681, Lalb_Chr04g0264281, Lalb_Chr04g0264791, Lalb_Chr04g0264801, Lalb_Chr05g0210841, Lalb_Chr05g0211071, Lalb_Chr05g0211631, Lalb_Chr05g0211861, Lalb_Chr05g0213901, Lalb_Chr05g0215021, Lalb_Chr05g0215311, Lalb_Chr05g0215331, Lalb_Chr05g0216421, Lalb_Chr05g0216701, Lalb_Chr05g0217101, Lalb_Chr05g0218071, Lalb_Chr05g0218091, Lalb_Chr05g0218491, Lalb_Chr05g0220221,
Lalb_Chr05g0220481, Lalb_Chr05g0220611, Lalb_Chr05g0221551, Lalb_Chr05g0221791, Lalb_Chr05g0222881, Lalb_Chr05g0223601, Lalb_Chr05g0223771, Lalb_Chr05g0223781, Lalb_Chr05g0223821, Lalb_Chr05g0224301, Lalb_Chr05g0224811, Lalb_Chr05g0224881, Lalb_Chr05g0225411, Lalb_Chr05g0226151, Lalb_Chr05g0226331, Lalb_Chr05g0226501, Lalb_Chr05g0227111, Lalb_Chr05g0227441, Lalb_Chr05g0228541, Lalb_Chr05g0229171, Lalb_Chr05g0230211, Lalb_Chr05g0230291, Lalb_Chr06g0161291, Lalb_Chr06g0161491, Lalb_Chr06g0161891,
Lalb_Chr06g0163221, Lalb_Chr06g0163811, Lalb_Chr06g0164481, Lalb_Chr06g0164901, Lalb_Chr06g0164911, Lalb_Chr06g0164921, Lalb_Chr06g0165361, Lalb_Chr06g0165881, Lalb_Chr06g0166901, Lalb_Chr06g0167351, Lalb_Chr06g0167801, Lalb_Chr06g0168381, Lalb_Chr06g0170721, Lalb_Chr06g0171291, Lalb_Chr06g0171341, Lalb_Chr06g0173371, Lalb_Chr06g0174301, Lalb_Chr06g0174821, Lalb_Chr06g0174891, Lalb_Chr06g0175511, Lalb_Chr06g0176051, Lalb_Chr06g0176571, Lalb_Chr06g0176631, Lalb_Chr07g0177501, Lalb_Chr07g0178211,
Lalb_Chr07g0178691, Lalb_Chr07g0179321, Lalb_Chr07g0179851, Lalb_Chr07g0180001, Lalb_Chr07g0180211, Lalb_Chr07g0180281, Lalb_Chr07g0180541, Lalb_Chr07g0181291, Lalb_Chr07g0181751, Lalb_Chr07g0182681, Lalb_Chr07g0182711, Lalb_Chr07g0182851, Lalb_Chr07g0184321, Lalb_Chr07g0185211, Lalb_Chr07g0185761, Lalb_Chr07g0185881, Lalb_Chr07g0185921, Lalb_Chr07g0186401, Lalb_Chr07g0186421, Lalb_Chr07g0186911, Lalb_Chr07g0187791, Lalb_Chr07g0187981, Lalb_Chr07g0188161, Lalb_Chr07g0188821, Lalb_Chr07g0189481,
Lalb_Chr07g0189541, Lalb_Chr07g0190361, Lalb_Chr07g0191031, Lalb_Chr07g0193981, Lalb_Chr07g0194311, Lalb_Chr07g0194401, Lalb_Chr07g0194631, Lalb_Chr08g0230511, Lalb_Chr08g0231261, Lalb_Chr08g0231441, Lalb_Chr08g0231551, Lalb_Chr08g0231691, Lalb_Chr08g0232151, Lalb_Chr08g0232601, Lalb_Chr08g0232641, Lalb_Chr08g0232681, Lalb_Chr08g0232761, Lalb_Chr08g0233041, Lalb_Chr08g0234131, Lalb_Chr08g0236451, Lalb_Chr08g0236871, Lalb_Chr08g0237061, Lalb_Chr08g0238201, Lalb_Chr08g0239181, Lalb_Chr08g0240721,
Lalb_Chr08g0242781, Lalb_Chr08g0242791, Lalb_Chr08g0244711, Lalb_Chr08g0244961, Lalb_Chr09g0319971, Lalb_Chr09g0320701, Lalb_Chr09g0321071, Lalb_Chr09g0321221, Lalb_Chr09g0321391, Lalb_Chr09g0322491, Lalb_Chr09g0322711, Lalb_Chr09g0322721, Lalb_Chr09g0322861, Lalb_Chr09g0323811, Lalb_Chr09g0324031, Lalb_Chr09g0324611, Lalb_Chr09g0325781, Lalb_Chr09g0326231, Lalb_Chr09g0326351, Lalb_Chr09g0326761, Lalb_Chr09g0327671, Lalb_Chr09g0329171, Lalb_Chr09g0329401, Lalb_Chr09g0329721, Lalb_Chr09g0330301,
Lalb_Chr09g0330441, Lalb_Chr09g0330741, Lalb_Chr09g0331971, Lalb_Chr09g0332011, Lalb_Chr09g0332021, Lalb_Chr09g0332661, Lalb_Chr09g0333971, Lalb_Chr09g0334891, Lalb_Chr09g0335001, Lalb_Chr09g0335281, Lalb_Chr10g0091381, Lalb_Chr10g0092341, Lalb_Chr10g0092351, Lalb_Chr10g0092451, Lalb_Chr10g0092801, Lalb_Chr10g0092871, Lalb_Chr10g0093761, Lalb_Chr10g0096371, Lalb_Chr10g0096441, Lalb_Chr10g0096451, Lalb_Chr10g0096901, Lalb_Chr10g0097071, Lalb_Chr10g0097981, Lalb_Chr10g0098061, Lalb_Chr10g0099021,
Lalb_Chr10g0099441, Lalb_Chr10g0099571, Lalb_Chr10g0100931, Lalb_Chr10g0101051, Lalb_Chr10g0101361, Lalb_Chr10g0102871, Lalb_Chr10g0103041, Lalb_Chr10g0103181, Lalb_Chr10g0104121, Lalb_Chr10g0104191, Lalb_Chr10g0105151, Lalb_Chr10g0105321, Lalb_Chr10g0105641, Lalb_Chr10g0106621, Lalb_Chr10g0106791, Lalb_Chr10g0106831, Lalb_Chr11g0061551, Lalb_Chr11g0061561, Lalb_Chr11g0062691, Lalb_Chr11g0063381, Lalb_Chr11g0063591, Lalb_Chr11g0064721, Lalb_Chr11g0064731, Lalb_Chr11g0064901, Lalb_Chr11g0066201,
Lalb_Chr11g0068131, Lalb_Chr11g0070271, Lalb_Chr11g0071571, Lalb_Chr11g0072811, Lalb_Chr11g0072921, Lalb_Chr11g0075061, Lalb_Chr11g0075411, Lalb_Chr12g0196681, Lalb_Chr12g0197661, Lalb_Chr12g0197761, Lalb_Chr12g0198131, Lalb_Chr12g0199181, Lalb_Chr12g0199241, Lalb_Chr12g0199901, Lalb_Chr12g0200181, Lalb_Chr12g0200251, Lalb_Chr12g0200591, Lalb_Chr12g0200611, Lalb_Chr12g0200881, Lalb_Chr12g0201541, Lalb_Chr12g0202871, Lalb_Chr12g0203041, Lalb_Chr12g0203911, Lalb_Chr12g0204541, Lalb_Chr12g0204611,
Lalb_Chr12g0205071, Lalb_Chr12g0209281, Lalb_Chr12g0209421, Lalb_Chr12g0209621, Lalb_Chr12g0209971, Lalb_Chr13g0290731, Lalb_Chr13g0295161, Lalb_Chr13g0295381, Lalb_Chr13g0295771, Lalb_Chr13g0296281, Lalb_Chr13g0296791, Lalb_Chr13g0297621, Lalb_Chr13g0298461, Lalb_Chr13g0299431, Lalb_Chr13g0299691, Lalb_Chr13g0300151, Lalb_Chr13g0300351, Lalb_Chr13g0300641, Lalb_Chr13g0300711, Lalb_Chr13g0300871, Lalb_Chr13g0302221, Lalb_Chr13g0303021, Lalb_Chr13g0303081, Lalb_Chr13g0303331, Lalb_Chr13g0303441,
Lalb_Chr13g0304141, Lalb_Chr14g0361831, Lalb_Chr14g0362311, Lalb_Chr14g0362321, Lalb_Chr14g0363221, Lalb_Chr14g0363621, Lalb_Chr14g0364081, Lalb_Chr14g0364751, Lalb_Chr14g0366011, Lalb_Chr14g0366451, Lalb_Chr14g0366491, Lalb_Chr14g0367001, Lalb_Chr14g0367011, Lalb_Chr14g0367521, Lalb_Chr14g0367681, Lalb_Chr14g0368941, Lalb_Chr14g0369321, Lalb_Chr14g0371021, Lalb_Chr14g0371551, Lalb_Chr14g0371881, Lalb_Chr14g0371891, Lalb_Chr14g0372471, Lalb_Chr14g0372851, Lalb_Chr14g0373821, Lalb_Chr14g0373841,
Lalb_Chr14g0374011, Lalb_Chr14g0374931, Lalb_Chr14g0375111, Lalb_Chr14g0375491, Lalb_Chr14g0375931, Lalb_Chr14g0376001, Lalb_Chr15g0076021, Lalb_Chr15g0076091, Lalb_Chr15g0077741, Lalb_Chr15g0078071, Lalb_Chr15g0079091, Lalb_Chr15g0079861, Lalb_Chr15g0080361, Lalb_Chr15g0082371, Lalb_Chr15g0082631, Lalb_Chr15g0082921, Lalb_Chr15g0083681, Lalb_Chr15g0083981, Lalb_Chr15g0084841, Lalb_Chr15g0085151, Lalb_Chr15g0085381, Lalb_Chr15g0085391, Lalb_Chr15g0085681, Lalb_Chr15g0086131, Lalb_Chr15g0086531,
Lalb_Chr15g0086971, Lalb_Chr15g0087131, Lalb_Chr15g0087441, Lalb_Chr15g0087741, Lalb_Chr15g0087891, Lalb_Chr15g0088801, Lalb_Chr15g0089591, Lalb_Chr15g0089801, Lalb_Chr15g0090161, Lalb_Chr15g0090511, Lalb_Chr16g0376431, Lalb_Chr16g0377101, Lalb_Chr16g0377311, Lalb_Chr16g0377581, Lalb_Chr16g0377881, Lalb_Chr16g0378101, Lalb_Chr16g0378321, Lalb_Chr16g0379101, Lalb_Chr16g0379891, Lalb_Chr16g0380271, Lalb_Chr16g0380401, Lalb_Chr16g0380571, Lalb_Chr16g0380601, Lalb_Chr16g0381601, Lalb_Chr16g0382121,
Lalb_Chr16g0383331, Lalb_Chr16g0384051, Lalb_Chr16g0384801, Lalb_Chr16g0385661, Lalb_Chr16g0385921, Lalb_Chr16g0386091, Lalb_Chr16g0386321, Lalb_Chr16g0387391, Lalb_Chr16g0388661, Lalb_Chr16g0389951, Lalb_Chr16g0390511, Lalb_Chr16g0390791, Lalb_Chr16g0390801, Lalb_Chr16g0390811, Lalb_Chr16g0391611, Lalb_Chr16g0391991, Lalb_Chr16g0392391, Lalb_Chr17g0335581, Lalb_Chr17g0335651, Lalb_Chr17g0335901, Lalb_Chr17g0336561, Lalb_Chr17g0338391, Lalb_Chr17g0338811, Lalb_Chr17g0339431, Lalb_Chr17g0339571,
Lalb_Chr17g0339771, Lalb_Chr17g0340381, Lalb_Chr17g0340471, Lalb_Chr17g0341681, Lalb_Chr17g0341771, Lalb_Chr17g0342171, Lalb_Chr17g0342331, Lalb_Chr17g0343091, Lalb_Chr17g0343151, Lalb_Chr17g0343491, Lalb_Chr17g0343581, Lalb_Chr17g0343601, Lalb_Chr17g0344601, Lalb_Chr17g0345891, Lalb_Chr17g0345961, Lalb_Chr17g0346071, Lalb_Chr17g0346191, Lalb_Chr17g0346791, Lalb_Chr17g0347291, Lalb_Chr17g0348051, Lalb_Chr17g0348221, Lalb_Chr17g0348971, Lalb_Chr18g0044831, Lalb_Chr18g0045931, Lalb_Chr18g0047551,
Lalb_Chr18g0047751, Lalb_Chr18g0048031, Lalb_Chr18g0048301, Lalb_Chr18g0048941, Lalb_Chr18g0050171, Lalb_Chr18g0050631, Lalb_Chr18g0051241, Lalb_Chr18g0052301, Lalb_Chr18g0052981, Lalb_Chr18g0053141, Lalb_Chr18g0053261, Lalb_Chr18g0054091, Lalb_Chr18g0054111, Lalb_Chr18g0054591, Lalb_Chr18g0054621, Lalb_Chr18g0054661, Lalb_Chr18g0054961, Lalb_Chr18g0055861, Lalb_Chr18g0056241, Lalb_Chr18g0056881, Lalb_Chr18g0057841, Lalb_Chr18g0058021, Lalb_Chr18g0058181, Lalb_Chr18g0058991, Lalb_Chr18g0059021,
Lalb_Chr18g0059301, Lalb_Chr18g0059841, Lalb_Chr18g0060211, Lalb_Chr18g0060621, Lalb_Chr19g0123911, Lalb_Chr19g0123981, Lalb_Chr19g0124001, Lalb_Chr19g0124191, Lalb_Chr19g0124311, Lalb_Chr19g0124381, Lalb_Chr19g0124751, Lalb_Chr19g0125221, Lalb_Chr19g0125301, Lalb_Chr19g0125471, Lalb_Chr19g0126451, Lalb_Chr19g0126921, Lalb_Chr19g0129281, Lalb_Chr19g0129711, Lalb_Chr19g0129721, Lalb_Chr19g0129791, Lalb_Chr19g0130331, Lalb_Chr19g0131361, Lalb_Chr19g0132291, Lalb_Chr19g0133221, Lalb_Chr19g0133231,
Lalb_Chr19g0133741, Lalb_Chr19g0134591, Lalb_Chr19g0134601, Lalb_Chr19g0134671, Lalb_Chr19g0135241, Lalb_Chr19g0135411, Lalb_Chr19g0135591, Lalb_Chr19g0137141, Lalb_Chr19g0137561, Lalb_Chr19g0137841, Lalb_Chr19g0139091, Lalb_Chr19g0140451, Lalb_Chr20g0108511, Lalb_Chr20g0108691, Lalb_Chr20g0109111, Lalb_Chr20g0109571, Lalb_Chr20g0109971, Lalb_Chr20g0110051, Lalb_Chr20g0110131, Lalb_Chr20g0110951, Lalb_Chr20g0111371, Lalb_Chr20g0112321, Lalb_Chr20g0113421, Lalb_Chr20g0113601, Lalb_Chr20g0113711,
Lalb_Chr20g0113761, Lalb_Chr20g0118051, Lalb_Chr20g0118251, Lalb_Chr20g0118921, Lalb_Chr20g0120081, Lalb_Chr20g0120091, Lalb_Chr20g0120831, Lalb_Chr20g0121531, Lalb_Chr20g0121561, Lalb_Chr20g0121841, Lalb_Chr20g0121861, Lalb_Chr20g0122121, Lalb_Chr20g0122461, Lalb_Chr20g0122471, Lalb_Chr20g0122481, Lalb_Chr20g0122501, Lalb_Chr20g0122511, Lalb_Chr20g0122521, Lalb_Chr20g0122711, Lalb_Chr20g0123531, Lalb_Chr20g0123711, Lalb_Chr21g0305121, Lalb_Chr21g0305331, Lalb_Chr21g0305661, Lalb_Chr21g0306641,
Lalb_Chr21g0306651, Lalb_Chr21g0307581, Lalb_Chr21g0307871, Lalb_Chr21g0307881, Lalb_Chr21g0307891, Lalb_Chr21g0307901, Lalb_Chr21g0307921, Lalb_Chr21g0308371, Lalb_Chr21g0309811, Lalb_Chr21g0310801, Lalb_Chr21g0311021, Lalb_Chr21g0311341, Lalb_Chr21g0311831, Lalb_Chr21g0312641, Lalb_Chr21g0314771, Lalb_Chr21g0315381, Lalb_Chr21g0316801, Lalb_Chr21g0317081, Lalb_Chr21g0317281, Lalb_Chr21g0319151, Lalb_Chr22g0350121, Lalb_Chr22g0350701, Lalb_Chr22g0351571, Lalb_Chr22g0351961, Lalb_Chr22g0352541,
Lalb_Chr22g0353361, Lalb_Chr22g0354461, Lalb_Chr22g0356751, Lalb_Chr22g0356951, Lalb_Chr22g0356981, Lalb_Chr22g0358821, Lalb_Chr22g0359741, Lalb_Chr23g0265251, Lalb_Chr23g0265381, Lalb_Chr23g0265731, Lalb_Chr23g0265851, Lalb_Chr23g0266761, Lalb_Chr23g0267261, Lalb_Chr23g0267331, Lalb_Chr23g0267871, Lalb_Chr23g0268361, Lalb_Chr23g0268501, Lalb_Chr23g0269221, Lalb_Chr23g0269241, Lalb_Chr23g0270951, Lalb_Chr23g0271191, Lalb_Chr23g0271421, Lalb_Chr23g0272111, Lalb_Chr23g0272181, Lalb_Chr23g0272401,
Lalb_Chr23g0272661, Lalb_Chr23g0273041, Lalb_Chr23g0273431, Lalb_Chr23g0275831, Lalb_Chr23g0276351, Lalb_Chr23g0277051, Lalb_Chr23g0277831, Lalb_Chr24g0392691, Lalb_Chr24g0392701, Lalb_Chr24g0392711, Lalb_Chr24g0392841, Lalb_Chr24g0393811, Lalb_Chr24g0394131, Lalb_Chr24g0394171, Lalb_Chr24g0394351, Lalb_Chr24g0394731, Lalb_Chr24g0394771, Lalb_Chr24g0396311, Lalb_Chr24g0396841, Lalb_Chr24g0397261, Lalb_Chr24g0397281, Lalb_Chr24g0397561, Lalb_Chr24g0397911, Lalb_Chr24g0398961, Lalb_Chr24g0401761,
Lalb_Chr24g0401791, Lalb_Chr24g0401901, Lalb_Chr24g0402131, Lalb_Chr24g0402531, Lalb_Chr25g0278521, Lalb_Chr25g0279271, Lalb_Chr25g0280171, Lalb_Chr25g0280631, Lalb_Chr25g0281071, Lalb_Chr25g0284561, Lalb_Chr25g0285271, Lalb_Chr25g0285561, Lalb_Chr25g0285661, Lalb_Chr25g0285671, Lalb_Chr25g0286271, Lalb_Chr25g0286661, Lalb_Chr25g0287311, Lalb_Chr25g0287391, Lalb_Chr25g0287511, Lalb_Chr25g0288001, Lalb_Chr25g0288691, Lalb_Chr25g0289041, Lalb_Chr25g0289311

Protein modification > phosphorylation > protein kinase (CDC7) (1):
Lalb_Chr12g0210541

Protein modification > phosphorylation > protein kinase (Haspin) (1):
Lalb_Chr18g0046191

Protein modification > phosphorylation > bifunctional protein kinase and mRNA endoribonuclease (IRE) (1):
- Lalb_Chr05g0229591

Protein modification > phosphorylation > protein kinase (NAK) (5):
- Lalb_Chr12g0197431
- Lalb_Chr13g0302621
- Lalb_Chr19g0131991
- Lalb_Chr23g0274071
- Lalb_Chr25g0283481

Protein modification > phosphorylation > protein kinase (NEK) (10):
Lalb_Chr01g0004991, Lalb_Chr01g0020041, Lalb_Chr25g0287481, Lalb_Chr21g0310951, Lalb_Chr15g0076851, Lalb_Chr02g0148731, Lalb_Chr20g0110931, Lalb_Chr18g0045011, Lalb_Chr03g0028361, Lalb_Chr21g0310941

Protein modification > phosphorylation > protein kinase (SCY1) (2):
Lalb_Chr03g0033781, Lalb_Chr19g0131861

Identifier: 18.4
Parent bin: Protein modification
Child terms with annotated genes: Protein modification > phosphorylation > TKL protein kinase superfamily (723); Protein modification > phosphorylation > protein kinase (CDC7) (1); Protein modification > phosphorylation > protein kinase (Haspin) (1); Protein modification > phosphorylation > bifunctional protein kinase and mRNA endoribonuclease (IRE) (1); Protein modification > phosphorylation > protein kinase (NAK) (5); Protein modification > phosphorylation > protein kinase (NEK) (10); Protein modification > phosphorylation > protein kinase (SCY1) (2); Protein modification > phosphorylation > protein kinase (TTK) (2); Protein modification > phosphorylation > protein kinase (ULK) (9); Protein modification > phosphorylation > protein kinase (VPS15) (1); Protein modification > phosphorylation > protein kinase (WEE) (1); Protein modification > phosphorylation > STE protein kinase superfamily (66); Protein modification > phosphorylation > protein kinase (TLK) (2); Protein modification > phosphorylation > atypical protein kinase (RIO) (2); Protein modification > phosphorylation > atypical protein kinase (ABC1) (22); Protein modification > phosphorylation > bifunctional cGMP-dependent protein kinase and phosphatase (PKG) (2); Protein modification > phosphorylation > protein tyrosine phosphatase (PTP) superfamily (10); Protein modification > phosphorylation > protein serine/threonine phosphatase superfamily (173); Protein modification > phosphorylation > protein aspartate phosphatase superfamily (23); Protein modification > phosphorylation > protein dual-specifity phosphatase families (15); Protein modification > phosphorylation > CMGC protein kinase superfamily (138); Protein modification > phosphorylation > CK protein kinase superfamily (27); Protein modification > phosphorylation > CAMK protein kinase superfamily (143); Protein modification > phosphorylation > AGC protein kinase superfamily (48); Protein modification > phosphorylation > protein kinase (Aurora) (4); Protein modification > phosphorylation > protein kinase (BUB) (1); Protein modification > phosphorylation > protein kinase (BUD32) (1)
